A KEGG organism pathway
Organism: Oceanobacillus sp. 143 (Prokaryotes > Bacteria > Bacillati > Bacillota)
Derived from the reference map by orthology, which does not show that the pathway is active here.

Reaction sequence 1 (genes listed for only part of it):
1. L-Ornithine <=> L-Glutamate 5-semialdehyde. L-Ornithine + 2-Oxoglutarate <=> L-Glutamate 5-semialdehyde + L-Glutamate (R00667, EC 2.6.1.13). Catalysed by ornithine--oxo-acid transaminase: CV093_07820.
2. L-Glutamate 5-semialdehyde <=> (S)-1-Pyrroline-5-carboxylate. L-Glutamate 5-semialdehyde <=> (S)-1-Pyrroline-5-carboxylate + H2O (R03314). Non-enzymatic.
3. (S)-1-Pyrroline-5-carboxylate <=> L-Proline. L-Proline + NAD+ <=> (S)-1-Pyrroline-5-carboxylate + NADH + H+ (R01248, EC 1.5.1.2). Catalysed by pyrroline-5-carboxylate reductase: proC (CV093_08585). Alternatively: L-Proline + NADP+ <=> (S)-1-Pyrroline-5-carboxylate + NADPH + H+ (R01251, EC 1.5.1.2). Catalysed by pyrroline-5-carboxylate reductase: proC.
4. L-Proline => (S)-1-Pyrroline-5-carboxylate. Reaction R01253. No gene is listed for this step.

Further reactions:
* N4-Acetylaminobutanal => 4-Acetamidobutanoate. N4-Acetylaminobutanal + NAD+ + H2O <=> 4-Acetamidobutanoate + NADH + H+ (R05050, EC 1.2.1.3). Catalysed by aldehyde dehydrogenase (NAD+): CV093_06505.
* L-Glutamate 5-semialdehyde => L-Glutamate. L-Glutamate 5-semialdehyde + NADP+ + H2O <=> L-Glutamate + NADPH + H+ (R13148, EC 1.2.1.88). Catalysed by 1-pyrroline-5-carboxylate dehydrogenase: pruA (CV093_13735).
* 4-Guanidinobutanamide => 4-Guanidinobutanoate. 4-Guanidinobutanamide + H2O <=> 4-Guanidinobutanoate + Ammonia (R03180, EC 3.5.1.4). Catalysed by amidase: CV093_03915.
* 4-Aminobutyraldehyde => 4-Aminobutanoate. 4-Aminobutyraldehyde + NADP+ + H2O <=> 4-Aminobutanoate + NADPH + H+ (R01986, EC 1.2.1.3). Catalysed by aldehyde dehydrogenase (NAD+): CV093_06505.
* 4-Aminobutyraldehyde => 4-Aminobutanoate. 4-Aminobutyraldehyde + NAD+ + H2O <=> 4-Aminobutanoate + NADH + H+ (R02549, EC 1.2.1.3). Catalysed by aldehyde dehydrogenase (NAD+): CV093_06505.
* Putrescine => N-Acetylputrescine. Acetyl-CoA + Putrescine <=> CoA + N-Acetylputrescine (R01154, EC 2.3.1.57). Catalysed by diamine N-acetyltransferase: CV093_07150.
* Putrescine => 4-Aminobutyraldehyde. Putrescine + Pyruvate <=> 4-Aminobutyraldehyde + L-Alanine (R08714, EC 2.6.1.113). Catalysed by putrescine---pyruvate transaminase: CV093_04705.
* L-Glutamate 5-semialdehyde => L-Glutamate. L-Glutamate 5-semialdehyde + NAD+ + H2O <=> L-Glutamate + NADH + H+ (R00245, EC 1.2.1.88). Catalysed by 1-pyrroline-5-carboxylate dehydrogenase: pruA.
* (S)-1-Pyrroline-5-carboxylate => L-Glutamate. (S)-1-Pyrroline-5-carboxylate + NAD+ + 2 H2O <=> L-Glutamate + NADH + H+ (R00707, EC 1.2.1.88). Catalysed by 1-pyrroline-5-carboxylate dehydrogenase: pruA.
* L-1-Pyrroline-3-hydroxy-5-carboxylate => Hydroxyproline. Hydroxyproline + NAD+ <=> L-1-Pyrroline-3-hydroxy-5-carboxylate + NADH + H+ (R03291, EC 1.5.1.2). Catalysed by pyrroline-5-carboxylate reductase: proC.
* L-1-Pyrroline-3-hydroxy-5-carboxylate => Hydroxyproline. Hydroxyproline + NADP+ <=> L-1-Pyrroline-3-hydroxy-5-carboxylate + NADPH + H+ (R03293, EC 1.5.1.2). Catalysed by pyrroline-5-carboxylate reductase: proC.
* L-4-Hydroxyglutamate semialdehyde => L-erythro-4-Hydroxyglutamate. L-erythro-4-Hydroxyglutamate + NADH + H+ <=> L-4-Hydroxyglutamate semialdehyde + NAD+ + H2O (R05051, EC 1.2.1.88). Catalysed by 1-pyrroline-5-carboxylate dehydrogenase: pruA.
* L-1-Pyrroline-3-hydroxy-5-carboxylate => L-erythro-4-Hydroxyglutamate. L-1-Pyrroline-3-hydroxy-5-carboxylate + NAD+ + 2 H2O <=> L-erythro-4-Hydroxyglutamate + NADH + H+ (R04444, EC 1.2.1.88). Catalysed by 1-pyrroline-5-carboxylate dehydrogenase: pruA.
* L-1-Pyrroline-3-hydroxy-5-carboxylate => L-erythro-4-Hydroxyglutamate. L-1-Pyrroline-3-hydroxy-5-carboxylate + NADP+ + 2 H2O <=> L-erythro-4-Hydroxyglutamate + NADPH + H+ (R04445, EC 1.2.1.88). Catalysed by 1-pyrroline-5-carboxylate dehydrogenase: pruA.

This pathway is Arginine and proline metabolism - Oceanobacillus sp. 143.
KEGG pathway ocb00330
Class: Metabolism > Amino acid metabolism
